NAD(+) biosynthesis in Rhodococcus wratislaviensis NBRC 100605

Class: Cofactor biosynthesis. Proteins placed by automatic annotation (unreviewed entries).

Sub-pathway: iminoaspartate from L-aspartate (oxidase route)
Step 1 of 1: L-aspartate oxidase (EC 1.4.3.16). Genes: nadB (RW1_074_00230, X0PZZ1)
  L-aspartate + O2 = iminosuccinate + H2O2 [RHEA:25876]

Sub-pathway: nicotinate D-ribonucleotide from nicotinate
Step 1 of 1: nicotinate phosphoribosyltransferase (EC 6.3.4.21). Genes: pncB (RW1_040_00930, X0R8V5)
  5-phospho-alpha-D-ribose 1-diphosphate + nicotinate + ATP + H2O = nicotinate beta-D-ribonucleotide + ADP + phosphate + diphosphate [RHEA:36163]

Sub-pathway: quinolinate from L-kynurenine
Step 2 of 3: kynureninase (EC 3.7.1.3). Genes: RW1_004_00580 (X0PK19)
  L-kynurenine + H2O = anthranilate + L-alanine + H(+) [RHEA:16813]
  3-hydroxy-L-kynurenine + H2O = 3-hydroxyanthranilate + L-alanine + H(+) [RHEA:25143]

Sub-pathway: quinolinate from iminoaspartate
Step 1 of 1: quinolinate synthase (EC 2.5.1.72). Genes: nadA (RW1_074_00220, X0Q059)
  iminosuccinate + dihydroxyacetone phosphate = quinolinate + phosphate + 2 H2O + H(+) [RHEA:25888]

Sub-pathway: nicotinate D-ribonucleotide from quinolinate
Step 1 of 1: nicotinate-nucleotide diphosphorylase (carboxylating) (EC 2.4.2.19). Genes: nadC (RW1_074_00240, X0RE20)
  nicotinate beta-D-ribonucleotide + CO2 + diphosphate = quinolinate + 5-phospho-alpha-D-ribose 1-diphosphate + 2 H(+) [RHEA:12733]

Sub-pathway: deamido-NAD(+) from nicotinate D-ribonucleotide
Step 1 of 1: nicotinate-nucleotide adenylyltransferase (EC 2.7.7.18). Genes: nadD (RW1_002_00440, X0PVY9)
  nicotinate beta-D-ribonucleotide + ATP + H(+) = deamido-NAD(+) + diphosphate [RHEA:22860]

Sub-pathway: NAD(+) from deamido-NAD(+) (ammonia route)
Step 1 of 1: NAD(+) synthase (EC 6.3.1.5). Genes: nadE (RW1_097_01400, X0QK91)
  deamido-NAD(+) + NH4(+) + ATP = AMP + diphosphate + NAD(+) + H(+) [RHEA:21188]
